# Proteoglycans in cancer - Perognathus longimembris pacificus (Pacific pocket mouse)
KEGG pathway plop05205
Organism: Perognathus longimembris pacificus (Pacific pocket mouse) (Eukaryotes > Animals > Mammals > Rodents)
Genes are placed on KEGG's reference pathway by orthology. The organism may not use every step.
Class: Human Diseases > Cancer: overview

Many proteoglycans (PGs) in the tumor microenvironment have been shown to be key macromolecules that contribute to biology of various types of cancer including proliferation, adhesion, angiogenesis and metastasis, affecting tumor progress. The four main types of proteoglycans include hyaluronan (HA), which does not occur as a PG but in free form, heparan sulfate proteoglycans (HSPGs), chondroitin sulfate proteoglycans (CSPGs), dematan sulfate proteoglycans (DSPG) and keratan sulfate proteoglycans (KSPGs). Among these proteoglycans such as HA, acting with CD44, promotes tumor cell growth and migration, whereas other proteoglycans such as syndecans (-1~-4), glypican (-1, -3) and perlecan may interact with growth factors, cytokines, morphogens and enzymes through HS chains, also leading to tumor growth and invasion. In contrast, some of the small leucine-rich proteolgycans, such as decorin and lumican, can function as tumor repressors, and modulate the signaling pathways by the interaction of their core proteins and multiple receptors.

Interactions and regulation (reference wiring, genes placed by orthology)
* Key: -> activation, -| inhibition, => induced expression, =| repressed expression, --- binding, -+- dissociation, ..> indirect effect, -/- lost interaction, ... state change.
* Hpse/Hpse2 ... Sdc1
* Sdc1 -> Mapk3/Mapk1 (phosphorylation, indirect effect)
* Mapk3/Mapk1 => Mmp9; Plau; Plaur (indirect effect)
* Mmp9 -| Sdc1
* Erbb2 -> Grb2
* Erbb2 --- Cd44
* Cd44 -> Vav1 group (Vav1, Vav3, 125350896 [VAV], 125353297 [VAV])
* Cd44 --- Hyaluronic acid
* Vav1 group -> Rac1/125343037 [RAC1]
* Grb2 -> Hras group (Hras, Kras, Nras, Rras, Rras2) (indirect effect)
* Hras group -> Braf/Raf1/Araf
* Braf/Raf1/Araf -> Map2k1/Map2k2 (phosphorylation)
* Map2k1/Map2k2 -> Mapk3/Mapk1 (phosphorylation)
* Src -> Hcls1/Cttn (phosphorylation)
* Col1a2/Col1a1 -> Itga2/Itgb1
* Vtn -> Itgav/Itgb3
* Vtn --- Heparan sulfate
* Heparan sulfate --- Itga2/Itgb1
* Sdc1 -> Itgav/Itgb3
* Cd44 --- Cdc42/125345861 [CDC42]; Iqgap1
* Iqgap1 -> Mapk3/Mapk1
* Mapk3/Mapk1 phosphorylates Elk1 and Esr1
* Esr1 => Ccnd1
* Elk1 => Ccnd1
* Cdc42/125345861 [CDC42] -> Pak1
* Pak1 --- Flna; Tiam1
* Tiam1 -> Rac1/125343037 [RAC1]
* Rac1/125343037 [RAC1] ..> Pak1
* the complex of Cdc42/125345861 [CDC42] + Iqgap1 --- Actb group (Actb, Actg1, 125338676 [ACTB_G1], 125339041 [ACTB_G1], 125350357 [ACTB_G1], 125353241 [ACTB_G1])
* Fn1 --- Heparan sulfate
* Fn1 -> Itgav/Itgb5
* Binding domain for HGF in heparin/heparan sulfate --- Hgf
* Hgf -> Met
* Met -> Gab1; Grb2
* Braf/Raf1/Araf -> Mapk3/Mapk1 (phosphorylation, indirect effect)
* Gab1 -> Pik3cb group (Pik3cb, Pik3ca, Pik3cd, Pik3r2, Pik3r3, Pik3r1)
* Pik3cb group -> Akt2 group (Akt2, Akt3, Akt1, 125363440 [AKT]) (phosphorylation, indirect effect)
* Cd44 -> Tiam1; Arhgef1; Arhgef12
* Arhgef12 -> Rhoa/125347858 [RHOA]/125367464 [RHOA]
* Rhoa/125347858 [RHOA]/125367464 [RHOA] -> Plce1
* Plce1 ..> Itpr1/Itpr2/Itpr3
* Itpr1/Itpr2/Itpr3 -> Camk2a group (Camk2a, Camk2d, Camk2g, Camk2b, 125345128 [CAMK2]) (indirect effect)
* Camk2a group phosphorylates Flna
* Arhgef1 --- Rhoa/125347858 [RHOA]/125367464 [RHOA]
* Rhoa/125347858 [RHOA]/125367464 [RHOA] --- Rock1/Rock2
* Rock1/Rock2 ..> Ank1/Ank2/Ank3
* Rock1/Rock2 -> Gab1; Slc9a1; Ppp1cc group (Ppp1cc, Ppp1cb, Ppp1ca, Ppp1r12a, Ppp1r12b, Ppp1r12c, 125345760 [PPP1C]) (phosphorylation)
* Ank1/Ank2/Ank3 --- Tiam1
* Fn1 -> Itga5/Itgb1; Sdc2/125344493 [SDC2]
* Sdc2/125344493 [SDC2] -> Ezr; Rdx; Msn
* Ezr -> Actb group
* Msn -> Actb group
* Rdx -> Actb group
* Sdc1 -> Wnt1
* Wnt1 -> Fzd2 group (Fzd2, Fzd3, Fzd4, Fzd5, Fzd8, Fzd6, Fzd1, Fzd7, Fzd10, Fzd9)
* Fzd2 group -> Ctnnb1 (indirect effect)
* Cd44 --- Ank1/Ank2/Ank3
* Ank1/Ank2/Ank3 -> Itpr1/Itpr2/Itpr3
* Cd44 --- Twist2/Twist1
* Fn1 --- Binding domain for FGF2 in heparin/heparan sulfate
* Fn1 -> Sdc4 group (Sdc4, 125348552 [SDC4], 125354742 [SDC4], 125357220 [SDC4], 125364477 [SDC4])
* Binding domain for FGF2 in heparin/heparan sulfate --- Fgf2
* Fgf2 -> Fgfr1
* Fgfr1 -> Frs2; Plcg1/Plcg2
* Plcg1/Plcg2 -> Prkca/Prkcb/Prkcg (indirect effect)
* Frs2 -> the complex of Grb2 + Ptpn11 (indirect effect)
* the complex of Grb2 + Ptpn11 -> Sos1/Sos2
* Sos1/Sos2 -> Hras group
* Hras group -> Mapk3/Mapk1 (phosphorylation, indirect effect)
* Itga5/Itgb1 -> Src
* Src -> Ptk2
* Sdc4 group -> Prkca; Nudt16l1; Pxn; Ptk2
* the complex of Egfr + Cav1/Cav2/Cav3 ..> Cd63
* Binding domain for FGF2 in heparin/heparan sulfate --- Hbegf
* Fgfr1 -> Mapk3/Mapk1 (phosphorylation, indirect effect)
* Hbegf -> Egfr
* Egfr -> Mapk3/Mapk1 (phosphorylation, indirect effect)
* Gpc1 -> Hbegf; Fgf2
* Dcn --- Igf1; Egfr; the complex of Tlr2 + Tlr4; Erbb2/Erbb3/Erbb4; Met
* Dcn -| Tgfb1
* Igf1 --- Igf1r
* Igf1r -> Pik3cb group (phosphorylation)
* Pik3cb group -> Pdpk1 (indirect effect)
* Akt2 group -> Mtor (indirect effect)
* Mtor -> Rps6kb2/Rps6kb1 (phosphorylation)
* Rps6kb2/Rps6kb1 -> the complex of Eif4b + Rps6
* Pdpk1 -> Rps6kb2/Rps6kb1 (indirect effect)
* Egfr -> Casp3; Mapk3/Mapk1 (indirect effect)
* Mapk3/Mapk1 => Cdkn1a (indirect effect)
* Erbb2/Erbb3/Erbb4 -| Ctnnb1; Myc; Hif1a (indirect effect)
* Myc => Tfap4
* Tfap4 -| Cdkn1a
* Ctnnb1 => Vegfa
* Hif1a => Vegfa
* the complex of Tlr2 + Tlr4 => Pdcd4; Tnf; Il12b (indirect effect)
* Met --- Cbl
* Cbl -| Myc; Ctnnb1; Hif1a (indirect effect)
* Cbl => Timp3; Thbs1 (indirect effect)
* Thbs1 -| Mmp2; Mmp9
* Mmp2 -| Vegfa
* Vegfa -| Kdr
* Mmp9 -| Vegfa
* Timp3 -| Mmp2; Mmp9
* Heparan sulfate --- Wnt1 group (Wnt1, Wnt2, Wnt2b, Wnt3a, Wnt3, Wnt4, Wnt5b, Wnt5a, Wnt6, Wnt7b, Wnt7a, Wnt8b, Wnt8a, Wnt9a, Wnt9b, Wnt10a, Wnt10b, Wnt11, Wnt16, 125345203 [WNT5], 125345094 [WNT11])
* Wnt1 group -> Fzd2 group
* Gpc3 -> Igf2; Wnt1 group
* Igf2 -> Igf1r
* Igf1r -> Mapk3/Mapk1 (phosphorylation, indirect effect)
* Shh/Ihh --- Heparan sulfate
* Shh/Ihh -> Gpc3
* Shh/Ihh -+- Ptch1
* Ptch1 --- Smo
* Lum -> Faslg
* Lum -| Mdm2; Tgfb2
* Faslg -> Fas
* Tgfb2 -> Smad2 (phosphorylation, indirect effect)
* Mdm2 -| Tp53
* Hspg2 -> Itga2/Itgb1; Vegfa
* Hspg2 ... Hspg2
* Itga2/Itgb1 -> Prkaca/Prkacb
* Prkaca/Prkacb -> Ptk2 (phosphorylation)
* Ptk2 -> Mapk13 group (Mapk13, Mapk14, Mapk11, Mapk12)
* Mapk13 group -> Hspb2 (phosphorylation)
* Vegfa -> Kdr
* Heparan sulfate --- Vegfa

Genes
* Wnt2 (125345855): protein Wnt-2 [K00182]
* Wnt2b (125355394): protein Wnt-2b [K00182]
* Wnt3a (125359884): protein Wnt-3a [K00312]
* Wnt3 (125366521): proto-oncogene Wnt-3 [K00312]
* Wnt4 (125354690): protein Wnt-4 [K00408]
* Wnt5b (125342888): LOW QUALITY PROTEIN: protein Wnt-5b [K00444]
* 125345203: LOW QUALITY PROTEIN: protein Wnt-5b-like [K00444]
* Wnt5a (125358571): protein Wnt-5a isoform X1 [K00444]
* Wnt6 (125349902): protein Wnt-6 [K00445]
* Wnt7b (125353585): LOW QUALITY PROTEIN: protein Wnt-7b [K00572]
* Wnt7a (125358150): protein Wnt-7a [K00572]
* Wnt8b (125346158): protein Wnt-8b [K00714]
* Wnt8a (125367604): protein Wnt-8a [K00714]
* Pik3cb (125342393): phosphatidylinositol 4,5-bisphosphate 3-kinase catalytic subunit beta isoform [K00922; EC 2.7.1.153]
* Pik3ca (125351954): phosphatidylinositol 4,5-bisphosphate 3-kinase catalytic subunit alpha isoform [K00922; EC 2.7.1.153]
* Pik3cd (125354550): LOW QUALITY PROTEIN: phosphatidylinositol 4,5-bisphosphate 3-kinase catalytic subunit delta isoform [K00922; EC 2.7.1.153]
* Wnt9a (125359441): protein Wnt-9a [K01064]
* Wnt9b (125366286): protein Wnt-9b [K01064]
* Plcg1 (125353663): 1-phosphatidylinositol 4,5-bisphosphate phosphodiesterase gamma-1 isoform X1 [K01116; EC 3.1.4.11]
* Plau (125346476): urokinase plasminogen activator [K01348; EC 3.4.21.73]
* Wnt10a (125349901): protein Wnt-10a [K01357]
* Wnt10b (125354833): protein Wnt-10b [K01357]
* 125339636: procathepsin L-like [K01365; EC 3.4.22.15]
* 125339665: procathepsin L-like [K01365; EC 3.4.22.15]
* 125341611: procathepsin L-like [K01365; EC 3.4.22.15]
* 125345279: procathepsin L-like [K01365; EC 3.4.22.15]
* 125355241: procathepsin L-like [K01365; EC 3.4.22.15]
* 125355250: procathepsin L-like [K01365; EC 3.4.22.15]
* 125345094: protein Wnt-11-like [K01384]
* Wnt11 (125361901): LOW QUALITY PROTEIN: protein Wnt-11 [K01384]
* Mmp2 (125358446): matrix metalloproteinase-2 (gelatinase A) [K01398; EC 3.4.24.24]
* Mmp9 (125352398): matrix metalloproteinase-9 (gelatinase B) [K01403; EC 3.4.24.35]
* Wnt16 (125345859): protein Wnt-16 [K01558]
* Ctnnb1 (125342497): catenin beta-1 [K02105]
* Casp3 (125339355): caspase-3 isoform X1 [K02187; EC 3.4.22.56]
* Fzd2 (125366002): frizzled-2 [K02235]
* Fzd3 (125339272): frizzled-3 [K02329]
* Fzd4 (125361251): frizzled-4 [K02354]
* Fzd5 (125350351): frizzled-5 [K02375]
* Fzd8 (125367210): frizzled-8 [K02375]
* Fzd6 (125360684): frizzled-6 [K02376]
* Fzd1 (125346990): frizzled-1 [K02432]
* Fzd7 (125350393): frizzled-7 [K02432]
* Pik3r2 (125348916): phosphatidylinositol 3-kinase regulatory subunit beta [K02649]
* Pik3r3 (125355095): phosphatidylinositol 3-kinase regulatory subunit gamma [K02649]
* Pik3r1 (125367817): phosphatidylinositol 3-kinase regulatory subunit alpha isoform X1 [K02649]
* Prkca (125366443): LOW QUALITY PROTEIN: protein kinase C alpha type [K02677; EC 2.7.11.13]
* Hras (125362333): GTPase HRas isoform X1 [K02833]
* Fzd10 (125347985): frizzled-10 [K02842]
* Fzd9 (125350799): frizzled-9 [K02842]
* Rps6 (125359349): 40S ribosomal protein S6 [K02991]
* Sos1 (125356532): son of sevenless homolog 1 isoform X1 [K03099]
* Sos2 (125363420): son of sevenless homolog 2 isoform X1 [K03099]
* Tnf (125352808): tumor necrosis factor [K03156]
* Wnt1 (125354832): proto-oncogene Wnt-1 [K03209]
* Eif4b (125364165): eukaryotic translation initiation factor 4B isoform X1 [K03258]
* Drosha (125367763): LOW QUALITY PROTEIN: ribonuclease 3 [K03685; EC 3.1.26.3]
* Plaur (125368351): plasminogen activator, urokinase receptor [K03985]
* Prkaca (125348811): cAMP-dependent protein kinase catalytic subunit alpha [K04345; EC 2.7.11.11]
* Prkacb (125355340): LOW QUALITY PROTEIN: cAMP-dependent protein kinase catalytic subunit beta [K04345; EC 2.7.11.11]
* Egfr (125346757): epidermal growth factor receptor isoform X1 [K04361; EC 2.7.10.1]
* Fgfr1 (125339698): fibroblast growth factor receptor 1 isoform X1 [K04362; EC 2.7.10.1]
* Grb2 (125365698): growth factor receptor-bound protein 2 isoform X1 [K04364]
* Braf (125347225): serine/threonine-protein kinase B-raf isoform X1 [K04365; EC 2.7.11.1]
* Raf1 (125358819): RAF proto-oncogene serine/threonine-protein kinase isoform X1 [K04366; EC 2.7.11.1]
* Map2k1 (125340362): dual specificity mitogen-activated protein kinase kinase 1 [K04368; EC 2.7.12.2]
* Map2k2 (125348606): dual specificity mitogen-activated protein kinase kinase 2 [K04369; EC 2.7.12.2]
* Mapk3 (125340801): mitogen-activated protein kinase 3 [K04371; EC 2.7.11.24]
* Mapk1 (125349325): mitogen-activated protein kinase 1 [K04371; EC 2.7.11.24]
* Elk1 (125343348): ETS domain-containing protein Elk-1 isoform X1 [K04375]
* Myc (125360808): myc proto-oncogene protein [K04377]
* Faslg (125360260): tumor necrosis factor ligand superfamily member 6 [K04389]
* Fas (125346313): tumor necrosis factor receptor superfamily member 6 [K04390]
* 125343037: LOW QUALITY PROTEIN: ras-related C3 botulinum toxin substrate 1-like [K04392]
* Rac1 (125366701): ras-related C3 botulinum toxin substrate 1 isoform X1 [K04392]
* 125345861: cell division control protein 42 homolog [K04393]
* Cdc42 (125354689): cell division control protein 42 homolog [K04393]
* Pak1 (125362735): serine/threonine-protein kinase PAK 1 [K04409; EC 2.7.11.1]
* Flna (125343285): filamin-A isoform X1 [K04437]
* Mapk13 (125352181): mitogen-activated protein kinase 13 [K04441; EC 2.7.11.24]
* Mapk14 (125352654): mitogen-activated protein kinase 14 isoform X1 [K04441; EC 2.7.11.24]
* Mapk11 (125356681): LOW QUALITY PROTEIN: mitogen-activated protein kinase 11 [K04441; EC 2.7.11.24]
* Mapk12 (125357039): mitogen-activated protein kinase 12 isoform X1 [K04441; EC 2.7.11.24]
* Tp53 (125365886): cellular tumor antigen p53 [K04451]
* Akt2 (125338979): RAC-beta serine/threonine-protein kinase [K04456; EC 2.7.11.1]
* Akt3 (125359645): RAC-gamma serine/threonine-protein kinase isoform X1 [K04456; EC 2.7.11.1]
* 125363440: RAC serine/threonine-protein kinase [K04456; EC 2.7.11.1]
* Akt1 (125363452): RAC-alpha serine/threonine-protein kinase [K04456; EC 2.7.11.1]
* Smad2 (125364233): mothers against decapentaplegic homolog 2 [K04500]
* Ccnd1 (125362637): G1/S-specific cyclin-D1 [K04503]
* Rhoa (125342586): transforming protein RhoA [K04513]
* 125347858: transforming protein RhoA-like [K04513]
* 125367464: transforming protein RhoA-like [K04513]
* Rock1 (125364223): rho-associated protein kinase 1 isoform X1 [K04514; EC 2.7.11.39]
* Camk2a (125340006): LOW QUALITY PROTEIN: calcium/calmodulin-dependent protein kinase type II subunit alpha [K04515; EC 2.7.11.17]
* Camk2d (125341471): calcium/calmodulin-dependent protein kinase type II subunit delta isoform X1 [K04515; EC 2.7.11.17]
* 125345128: calcium/calmodulin-dependent protein kinase (CaM kinase) II [K04515; EC 2.7.11.17]
* Camk2g (125346474): calcium/calmodulin-dependent protein kinase type II subunit gamma isoform X1 [K04515; EC 2.7.11.17]
* Camk2b (125346610): calcium/calmodulin-dependent protein kinase type II subunit beta isoform X1 [K04515; EC 2.7.11.17]
* Dcn (125360429): decorin [K04660]
* Rps6kb2 (125361319): ribosomal protein S6 kinase beta-2 isoform X1 [K04688; EC 2.7.11.1]
* Rps6kb1 (125366566): ribosomal protein S6 kinase beta-1 isoform X1 [K04688; EC 2.7.11.1]
* Stat3 (125366353): signal transducer and activator of transcription 3 isoform X1 [K04692]
* Cbl (125349649): E3 ubiquitin-protein ligase CBL [K04707; EC 2.3.2.27]
* Itpr1 (125358763): inositol 1,4,5-trisphosphate receptor type 1 isoform X1 [K04958]
* Itpr2 (125342841): LOW QUALITY PROTEIN: inositol 1,4,5-trisphosphate receptor type 2 [K04959]
* Itpr3 (125352691): inositol 1,4,5-trisphosphate receptor type 3 [K04960]
* Erbb2 (125365164): receptor tyrosine-protein kinase erbB-2 isoform X1 [K05083; EC 2.7.10.1]
* Erbb3 (125363113): receptor tyrosine-protein kinase erbB-3 [K05084; EC 2.7.10.1]
* Erbb4 (125350336): receptor tyrosine-protein kinase erbB-4 isoform X1 [K05085; EC 2.7.10.1]
* Igf1r (125368530): insulin-like growth factor 1 receptor isoform X1 [K05087; EC 2.7.10.1]
* Kdr (125364405): vascular endothelial growth factor receptor 2 isoform X1 [K05098; EC 2.7.10.1]
* Met (125347055): hepatocyte growth factor receptor isoform X1 [K05099; EC 2.7.10.1]
* Il12b (125342078): interleukin-12 subunit beta [K05425]
* Vegfa (125352543): LOW QUALITY PROTEIN: vascular endothelial growth factor A [K05448]
* Igf1 (125359379): insulin-like growth factor I isoform X1 [K05459]
* Hgf (125346953): hepatocyte growth factor isoform X1 [K05460]
* 125338676: actin, cytoplasmic 1-like [K05692]
* Actb (125338866): actin, cytoplasmic 1 [K05692]
* 125339041: actin, cytoplasmic 1-like [K05692]
* 125350357: actin, cytoplasmic 2-like isoform X1 [K05692]
* 125353241: actin, cytoplasmic 2-like [K05692]
* Actg1 (125366560): actin, cytoplasmic 2 [K05692]
* Src (125353459): proto-oncogene tyrosine-protein kinase Src [K05704; EC 2.7.10.2]
* Fn1 (125350332): fibronectin isoform X1 [K05717]
* Itgb1 (125366727): integrin beta-1 [K05719]
* Ptk2 (125360764): focal adhesion kinase 1 isoform X1 [K05725; EC 2.7.10.2]
* Vav1 (125348550): LOW QUALITY PROTEIN: proto-oncogene vav [K05730]
* 125350896: guanine nucleotide exchange factor VAV [K05730]
* 125353297: guanine nucleotide exchange factor VAV [K05730]
* Vav3 (125364118): guanine nucleotide exchange factor VAV3 isoform X1 [K05730]
* Tiam1 (125351520): T-lymphoma invasion and metastasis-inducing protein 1 [K05731]
* Slc9a1 (125354778): sodium/hydrogen exchanger 1 [K05742]
* Pxn (125349059): paxillin isoform X1 [K05760]
* Rdx (125349558): radixin isoform X1 [K05762]
* Msn (125344206): moesin [K05763]
* Plcg2 (125357867): LOW QUALITY PROTEIN: 1-phosphatidylinositol 4,5-bisphosphate phosphodiesterase gamma-2 [K05859; EC 3.1.4.11]
* Plce1 (125346260): 1-phosphatidylinositol 4,5-bisphosphate phosphodiesterase epsilon-1 isoform X1 [K05860; EC 3.1.4.11]
* Hcls1 (125351753): hematopoietic lineage cell-specific protein isoform X1 [K06106]
* Cttn (125361316): src substrate cortactin isoform X1 [K06106]
* Ptch1 (125339795): patched 1 [K06225]
* Smo (125347120): smoothened homolog [K06226]
* Col1a2 (125347013): collagen alpha-2(I) chain [K06236]
* Col1a1 (125365631): LOW QUALITY PROTEIN: collagen alpha-1(I) chain [K06236]
* Vtn (125365546): vitronectin [K06251]
* Hspg2 (125354688): basement membrane-specific heparan sulfate proteoglycan core protein isoform X1 [K06255]
* Cd44 (125361369): CD44 antigen isoform X1 [K06256]
* Sdc1 (125356707): syndecan-1 [K06257]
* 125345760: serine/threonine-protein phosphatase PP1-gamma catalytic subunit-like [K06269; EC 3.1.3.16]
* Ppp1cc (125349126): serine/threonine-protein phosphatase PP1-gamma catalytic subunit isoform X1 [K06269; EC 3.1.3.16]
* Ppp1cb (125356603): serine/threonine-protein phosphatase PP1-beta catalytic subunit [K06269; EC 3.1.3.16]
* Ppp1ca (125361327): serine/threonine-protein phosphatase PP1-alpha catalytic subunit [K06269; EC 3.1.3.16]
* Ppp1r12a (125360886): protein phosphatase 1 regulatory subunit 12A isoform X1 [K06270]
* Pdpk1 (125341041): 3-phosphoinositide-dependent protein kinase 1 isoform X1 [K06276; EC 2.7.11.1]
* Cav1 (125347053): caveolin-1 isoform X1 [K06278]
* Itga2 (125367487): integrin alpha-2 [K06481]
* Itga5 (125363601): integrin alpha-5 [K06484]
* Itgav (125350485): integrin alpha-V [K06487]
* Itgb3 (125366291): integrin beta-3 [K06493]
* Cd63 (125363310): CD63 antigen [K06497]
* Itgb5 (125351789): integrin beta-5 [K06588]
* Cdkn1a (125352645): cyclin-dependent kinase inhibitor 1 [K06625]
* Mdm2 (125361439): E3 ubiquitin-protein ligase Mdm2 [K06643; EC 2.3.2.27]
* Mtor (125354571): serine/threonine-protein kinase mTOR [K07203; EC 2.7.11.1]
* Ptpn11 (125349100): tyrosine-protein phosphatase non-receptor type 11 isoform X1 [K07293; EC 3.1.3.48]
* Arhgef12 (125349660): Rho guanine nucleotide exchange factor 12 [K07532]
* Kras (125342925): GTPase KRas isoform X1 [K07827]
* Nras (125355453): GTPase NRas [K07828]
* Rras (125338815): ras-related protein R-Ras isoform X1 [K07829]
* Rras2 (125362309): ras-related protein R-Ras2 [K07830]
* Hpse (125364815): heparanase [K07964; EC 3.2.1.166]
* Hpse2 (125346180): heparanase 2 [K07965; EC 3.2.1.-]
* Ezr (125357451): ezrin [K08007]
* Gpc1 (125350132): glypican 1 [K08107]
* Gpc3 (125343380): glypican 3 [K08109]
* Lum (125360441): lumican [K08122]
* Hif1a (125362893): hypoxia-inducible factor 1-alpha isoform X1 [K08268]
* Hbegf (125339828): proheparin-binding EGF-like growth factor [K08523]
* Esr1 (125357415): estrogen receptor isoform X1 [K08550]
* Araf (125343344): serine/threonine-protein kinase A-Raf [K08845; EC 2.7.11.1]
* Twist2 (125345238): twist-related protein 2 [K09069]
* Twist1 (125346841): twist-related protein 1 [K09069]
* Tfap4 (125340578): transcription factor AP-4 isoform X1 [K09108]
* Ank2 (125341393): ankyrin-2 isoform X1 [K09255]
* Ank3 (125346350): ankyrin-3 isoform X1 [K09259]
* Hoxd10 (125350533): homeobox protein Hox-D10 [K09295]
* Hspb2 (125349572): heat shock protein beta-2 [K09543]
* Gab1 (125341644): GRB2-associated-binding protein 1 isoform X1 [K09593]
* Tlr2 (125341577): toll-like receptor 2 [K10159]
* Tlr4 (125347394): toll-like receptor 4 [K10160]
* Ank1 (125339233): ankyrin-1 isoform X1 [K10380]
* Shh (125345721): sonic hedgehog [K11988]
* Ihh (125350292): indian hedgehog [K11989]
* Ppp1r12b (125359475): protein phosphatase 1 regulatory subunit 12B isoform X1 [K12329]
* Arhgef1 (125368347): Rho guanine nucleotide exchange factor 1 [K12330]
* Frs2 (125361353): fibroblast growth factor receptor substrate 2 isoform X1 [K12461]
* 125357169: LOW QUALITY PROTEIN: probable ATP-dependent RNA helicase DDX5 [K12823; EC 5.6.2.7]
* Ddx5 (125366534): probable ATP-dependent RNA helicase DDX5 [K12823; EC 5.6.2.7]
* Cav2 (125347054): caveolin-2 [K12958]
* Cav3 (125358120): caveolin-3 [K12959]
* Tgfb1 (125338685): transforming growth factor beta-1 proprotein isoform X1 [K13375]
* Tgfb2 (125359114): transforming growth factor beta-2 proprotein isoform X1 [K13376]
* Igf2 (125361599): insulin-like growth factor II isoform X1 [K13769]
* 125344493: LOW QUALITY PROTEIN: syndecan-2-like [K16336]
* Sdc2 (125360597): syndecan-2 [K16336]
* 125348552: syndecan 4 [K16338]
* Sdc4 (125353823): syndecan-4 [K16338]
* 125354742: syndecan 4 [K16338]
* 125357220: syndecan 4 [K16338]
* 125364477: syndecan 4 [K16338]
* Iqgap1 (125367891): ras GTPase-activating-like protein IQGAP1 [K16848]
* Thbs1 (125340576): thrombospondin-1 isoform X1 [K16857]
* Pdcd4 (125346062): programmed cell death protein 4 [K16865]
* Timp3 (125358941): metalloproteinase inhibitor 3 [K16866]
* Nudt16l1 (125340553): NUDT16-like protein 1 [K16867]
* Rock2 (125356729): rho-associated protein kinase 2 isoform X1 [K17388; EC 2.7.11.39]
* Ppp1r12c (125339077): protein phosphatase 1 regulatory subunit 12C isoform X1 [K17457]
* Fgf2 (125341650): fibroblast growth factor 2 [K18497]
* Prkcb (125340531): protein kinase C beta type isoform X1 [K19662; EC 2.7.11.13]
* Prkcg (125338673): protein kinase C gamma type [K19663; EC 2.7.11.13]
